Target: Khsrp
Organism: Mus musculus (translated from human by orthology)
Identifier: Q3U0V1
Protein name: Far upstream element-binding protein 2

Regulation collected from pathway and interaction resources:
- Phosphorylation at Ser194 by Akt1 [PhosphoSite, Reactome, SIGNOR; PMID 17177604]; Akt2 [SIGNOR; PMID 17177604]
- Phosphorylation at Ser275 by Atm [HPRD, PhosphoSite, SIGNOR, phosphoELM; PMID 21329876]
- Phosphorylation at Ser671 by Atm [SIGNOR; PMID 21329876]
- Phosphorylation at Thr693 by Mapk14 [SIGNOR; PMID 16364914]